Cytoskeleton organisation > microfilament network > myosin microfilament-based motor protein activities > myosin adaptor protein (MadA)
Durio zibethinus, MapMan bin assignment (PLAZA 5.0)

Identifier: 20.2.4.4
Parent bin: Cytoskeleton organisation > microfilament network > myosin microfilament-based motor protein activities

Genes assigned to this bin (5):
Duzib151G0381, Duzib211G0525, Duzib212G0118, Duzib168G0243, Duzib138G0329
